One subsystem of AGORA2 Aliivibrio salmonicida LFI1238, a genome-scale metabolic model of Aliivibrio salmonicida LFI1238, version 2.01: 7 reactions and 9 genes.

reaction | equation | compartment | EC | gene rule | PMID
8-amino-7-oxononanoate synthase | L-alanine + H+ + Pimeloyl-CoA <=> 8-Amino-7-oxononanoate + CO2 + CoA | cytosol | 2.3.1.47 | Aliivibrio_salmonicida_LFI1238__.RAST.CDS.4170 | -
adenosylmethionine-8-amino-7-oxononanoate transaminase | 8-Amino-7-oxononanoate + S-Adenosyl-L-methionine <=> S-Adenosyl-4-methylthio-2-oxobutanoate + 7,8-Diaminononanoate | cytosol | 2.6.1.62 | Aliivibrio_salmonicida_LFI1238__.RAST.CDS.4172 | -
dethiobiotin synthase | ATP + CO2 + 7,8-Diaminononanoate => ADP + Dethiobiotin + 3 H+ + phosphate | cytosol | 6.3.3.3 | Aliivibrio_salmonicida_LFI1238__.RAST.CDS.4168 | -
Biotin synthase | S-Adenosyl-L-methionine + Dethiobiotin + Sulfur => Biotin + 5-Deoxyadenosine + H+ + L-methionine | cytosol | 2.8.1.6 | Aliivibrio_salmonicida_LFI1238__.RAST.CDS.4171 | -
Biotin sulfoxide reductase | d-biotin d-sulfoxide + H+ + NADH => Biotin + H2O + NAD+ | cytosol | 1.-.-.- | Aliivibrio_salmonicida_LFI1238__.RAST.CDS.3367 or Aliivibrio_salmonicida_LFI1238__.RAST.CDS.3462 | -
Biotin sulfoxide reductase | d-biotin d-sulfoxide + H+ + NADPH => Biotin + H2O + NADP+ | cytosol | 1.-.-.- | Aliivibrio_salmonicida_LFI1238__.RAST.CDS.3462 or Aliivibrio_salmonicida_LFI1238__.RAST.CDS.3367 | -
biotin-carboxyl-carrier-protein:carbon-dioxide ligase (ADP-forming) | Holocarboxylase (biotin covalent bound to Lys residue of apoC) + ATP + Bicarbonate => ADP + Carboxybiotin-carboxyl-carrier protein + H+ + phosphate | cytosol | - | Aliivibrio_salmonicida_LFI1238__.RAST.CDS.3000 and unknown gene and Aliivibrio_salmonicida_LFI1238__.RAST.CDS.2999 and Aliivibrio_salmonicida_LFI1238__.RAST.CDS.3044 | -

Subsystem: Biotin metabolism